MapMan bin: Nucleotide metabolism > purines > phosphotransfers
Species: Ceratophyllum demersum
Database: MapMan bin assignment (PLAZA 5.0)
Identifier: 6.1.4
Parent bin: Nucleotide metabolism > purines
Child terms with annotated genes: Nucleotide metabolism > purines > phosphotransfers > adenylate kinase (6); Nucleotide metabolism > purines > phosphotransfers > guanylate kinase (4)

Nucleotide metabolism > purines > phosphotransfers > adenylate kinase (6):
- CDE08G1451
- CDE02G4001
- CDE04G0962
- CDE02G0130
- CDE05G3333
- CDE05G1386

Nucleotide metabolism > purines > phosphotransfers > guanylate kinase (4):
- CDE10G0037
- CDE02G4078
- CDE06G0660
- CDE10G0230
